A KEGG organism pathway
Organism: Halobacillus halophilus (Prokaryotes > Bacteria > Bacilli > Halobacillus)
Projected from a reference pathway through KEGG orthologs, so not all of it need apply to this organism.

## Reactions
* Daidzin => Daidzein. Daidzin + H2O <=> Daidzein + beta-D-Glucose (R13051, EC 3.2.1.21). Catalysed by beta-glucosidase: bglA (HBHAL_4213).
* Genistin => Genistein. Genistin + H2O <=> Genistein + beta-D-Glucose (R13052, EC 3.2.1.21). Catalysed by beta-glucosidase: bglA.
* Isoquercitrin => Quercetin. Isoquercitrin + H2O <=> Quercetin + beta-D-Glucose (R13065, EC 3.2.1.21). Catalysed by beta-glucosidase: bglA.
* Naringenin 7-O-beta-D-glucoside => Naringenin. Naringenin 7-O-beta-D-glucoside + H2O <=> Naringenin + beta-D-Glucose (R13081, EC 3.2.1.21). Catalysed by beta-glucosidase: bglA.

The pathway described above: Degradation of flavonoids - Halobacillus halophilus
KEGG pathway hhd00946
Class: Metabolism > Biosynthesis of other secondary metabolites

Flavonoids are polyphenolic compounds with the C6-C3-C6 skeleton structure. Natural flavonoids, including their O-glycoside and C-glycoside forms, are synthesized as plant secondary metabolites and thus ubiquitously found in foods of plant origin. Because of the potential health benefits of dietary flavonoids, there has been much interest in characterizing the involvement of gut microbiome and identifying key metabolites and their interactions. For example, equol metabolized from soy products is known to have estrogenic activity.
